Organism: Oryza meridionalis
Source: PlantRegMap (part 1 of 2)
Method: promoter scan with the factor's binding motif, no further support

Genes with the motif in their promoter (2474):
C20ox2, CYN, EFTS, EIF6, LSM5, NCRNA_1061, NCRNA_1149, NCRNA_1302, NCRNA_1329, NCRNA_1334, NCRNA_1401, NCRNA_1424, NCRNA_16, NCRNA_1642, NCRNA_1674, NCRNA_2105, NCRNA_23, NCRNA_255, NCRNA_30, NCRNA_397, NCRNA_402, NCRNA_423, NCRNA_453, NCRNA_497, NCRNA_518,
NCRNA_543, NCRNA_557, NCRNA_567, NCRNA_606, NCRNA_610, NCRNA_6686, NCRNA_6729, NCRNA_6976, NCRNA_6993, NCRNA_7006, NCRNA_7008, NCRNA_7009, NCRNA_7011, NCRNA_7012, NCRNA_7016, NCRNA_7023, NCRNA_7028, NCRNA_7033, NCRNA_7034, NCRNA_7045, NCRNA_7047, NCRNA_7100, NCRNA_871, NCRNA_875, NCRNA_897,
NCRNA_928, NCRNA_979, NCRNA_981, NCRNA_985, NCRNA_986, NCRNA_988, OMERI01G00190, OMERI01G00370, OMERI01G00380, OMERI01G00650, OMERI01G00660, OMERI01G00680, OMERI01G00830, OMERI01G00880, OMERI01G01190, OMERI01G01260, OMERI01G01490, OMERI01G01570, OMERI01G01740, OMERI01G01770, OMERI01G01900, OMERI01G01920, OMERI01G01960, OMERI01G02000, OMERI01G02060,
OMERI01G02070, OMERI01G02120, OMERI01G02170, OMERI01G02180, OMERI01G02390, OMERI01G02410, OMERI01G02660, OMERI01G02820, OMERI01G02860, OMERI01G02930, OMERI01G02950, OMERI01G02990, OMERI01G03090, OMERI01G03510, OMERI01G03550, OMERI01G03580, OMERI01G03600, OMERI01G03610, OMERI01G03640, OMERI01G03650, OMERI01G03800, OMERI01G03810, OMERI01G04240, OMERI01G04320, OMERI01G04500,
OMERI01G04630, OMERI01G04660, OMERI01G04730, OMERI01G04750, OMERI01G05100, OMERI01G05140, OMERI01G05170, OMERI01G05200, OMERI01G05270, OMERI01G05410, OMERI01G05450, OMERI01G05470, OMERI01G05530, OMERI01G05740, OMERI01G05760, OMERI01G05940, OMERI01G05980, OMERI01G06080, OMERI01G06090, OMERI01G06110, OMERI01G06190, OMERI01G06390, OMERI01G06400, OMERI01G06460, OMERI01G06680,
OMERI01G06720, OMERI01G06960, OMERI01G06980, OMERI01G07100, OMERI01G07160, OMERI01G07610, OMERI01G07870, OMERI01G08190, OMERI01G08370, OMERI01G08680, OMERI01G08690, OMERI01G08740, OMERI01G09000, OMERI01G09120, OMERI01G09180, OMERI01G09190, OMERI01G09200, OMERI01G09340, OMERI01G09440, OMERI01G09450, OMERI01G09570, OMERI01G09650, OMERI01G09890, OMERI01G09960, OMERI01G10040,
OMERI01G10150, OMERI01G10300, OMERI01G10740, OMERI01G10820, OMERI01G10860, OMERI01G10880, OMERI01G10890, OMERI01G10920, OMERI01G10940, OMERI01G10950, OMERI01G11090, OMERI01G11690, OMERI01G11700, OMERI01G11800, OMERI01G12070, OMERI01G12160, OMERI01G12440, OMERI01G12460, OMERI01G12570, OMERI01G12600, OMERI01G12640, OMERI01G12770, OMERI01G12900, OMERI01G12920, OMERI01G13320,
OMERI01G13630, OMERI01G13690, OMERI01G13880, OMERI01G13910, OMERI01G13950, OMERI01G14320, OMERI01G14330, OMERI01G14400, OMERI01G14420, OMERI01G14610, OMERI01G14710, OMERI01G14730, OMERI01G15110, OMERI01G16070, OMERI01G16260, OMERI01G16320, OMERI01G16450, OMERI01G16840, OMERI01G17100, OMERI01G17430, OMERI01G17440, OMERI01G17460, OMERI01G17590, OMERI01G17600, OMERI01G17610,
OMERI01G17760, OMERI01G17800, OMERI01G17860, OMERI01G18150, OMERI01G18330, OMERI01G18340, OMERI01G18390, OMERI01G18400, OMERI01G18600, OMERI01G18870, OMERI01G19160, OMERI01G19220, OMERI01G19270, OMERI01G19290, OMERI01G19790, OMERI01G19840, OMERI01G19890, OMERI01G20010, OMERI01G20040, OMERI01G20110, OMERI01G20170, OMERI01G20260, OMERI01G20330, OMERI01G20460, OMERI01G20480,
OMERI01G20630, OMERI01G20650, OMERI01G21030, OMERI01G21200, OMERI01G21330, OMERI01G21390, OMERI01G21480, OMERI01G22090, OMERI01G22110, OMERI01G22130, OMERI01G22150, OMERI01G22230, OMERI01G22440, OMERI01G22780, OMERI01G22810, OMERI01G22890, OMERI01G22930, OMERI01G23280, OMERI01G23440, OMERI01G23450, OMERI01G23540, OMERI01G23950, OMERI01G24310, OMERI01G24360, OMERI01G24450,
OMERI01G24530, OMERI01G25120, OMERI01G25130, OMERI01G25150, OMERI01G25160, OMERI01G25460, OMERI01G25500, OMERI01G25530, OMERI01G25680, OMERI01G25900, OMERI01G25980, OMERI01G26240, OMERI01G26810, OMERI01G26930, OMERI01G27130, OMERI01G27300, OMERI01G27460, OMERI01G27540, OMERI01G27720, OMERI01G27920, OMERI01G28010, OMERI01G28240, OMERI01G28410, OMERI01G28530, OMERI01G28540,
OMERI01G28710, OMERI01G29090, OMERI01G29200, OMERI01G29230, OMERI01G29240, OMERI01G29290, OMERI01G29650, OMERI01G29660, OMERI01G29880, OMERI01G29910, OMERI01G30040, OMERI01G30280, OMERI01G30400, OMERI01G30440, OMERI01G30600, OMERI01G30630, OMERI01G30760, OMERI01G30930, OMERI01G31070, OMERI01G31090, OMERI01G31310, OMERI01G31380, OMERI01G31510, OMERI01G31540, OMERI01G31560,
OMERI01G31620, OMERI01G31870, OMERI01G31890, OMERI01G32000, OMERI01G32020, OMERI01G32350, OMERI01G32360, OMERI01G32640, OMERI01G32880, OMERI01G32950, OMERI01G32970, OMERI01G33210, OMERI01G33310, OMERI01G33330, OMERI01G33760, OMERI01G34110, OMERI01G34210, OMERI01G34450, OMERI01G34730, OMERI01G34900, OMERI01G35260, OMERI01G35450, OMERI01G35550, OMERI01G35600, OMERI01G35640,
OMERI01G35650, OMERI01G35900, OMERI01G36300, OMERI01G36390, OMERI01G36400, OMERI01G36470, OMERI01G36570, OMERI01G36610, OMERI01G36620, OMERI01G36660, OMERI01G36680, OMERI01G36740, OMERI01G36970, OMERI01G37110, OMERI01G37250, OMERI01G37350, OMERI01G37360, OMERI01G37400, OMERI01G37560, OMERI01G37660, OMERI01G37700, OMERI01G37710, OMERI01G37750, OMERI01G37760, OMERI01G37800,
OMERI01G37810, OMERI01G37990, OMERI01G38010, OMERI01G38020, OMERI01G38120, OMERI01G38130, OMERI01G38140, OMERI01G38380, OMERI01G38420, OMERI01G38540, OMERI01G38750, OMERI01G38940, OMERI01G39220, OMERI01G39340, OMERI01G39660, OMERI01G39960, OMERI01G40040, OMERI01G40070, OMERI01G40130, OMERI01G40320, OMERI01G40570, OMERI01G40900, OMERI01G40910, OMERI01G41010, OMERI01G41060,
OMERI01G41210, OMERI01G41370, OMERI01G41500, OMERI01G41510, OMERI01G41550, OMERI01G41730, OMERI01G41770, OMERI01G41840, OMERI01G41880, OMERI01G41890, OMERI01G41900, OMERI01G41910, OMERI01G42280, OMERI01G42300, OMERI01G42390, OMERI01G42420, OMERI02G00100, OMERI02G00190, OMERI02G00570, OMERI02G00650, OMERI02G00680, OMERI02G00780, OMERI02G00920, OMERI02G00950, OMERI02G00970,
OMERI02G00990, OMERI02G01120, OMERI02G01360, OMERI02G01440, OMERI02G01460, OMERI02G01490, OMERI02G01570, OMERI02G01610, OMERI02G01620, OMERI02G01830, OMERI02G01930, OMERI02G02040, OMERI02G02070, OMERI02G02150, OMERI02G02300, OMERI02G02400, OMERI02G02900, OMERI02G02910, OMERI02G03010, OMERI02G03330, OMERI02G03390, OMERI02G03420, OMERI02G03430, OMERI02G03500, OMERI02G03510,
OMERI02G03750, OMERI02G03760, OMERI02G03770, OMERI02G03800, OMERI02G03990, OMERI02G04020, OMERI02G04040, OMERI02G04440, OMERI02G04580, OMERI02G04680, OMERI02G04770, OMERI02G05180, OMERI02G05190, OMERI02G05470, OMERI02G05800, OMERI02G06040, OMERI02G06350, OMERI02G06650, OMERI02G06750, OMERI02G06900, OMERI02G07160, OMERI02G07180, OMERI02G07190, OMERI02G07240, OMERI02G07260,
OMERI02G07400, OMERI02G07570, OMERI02G07630, OMERI02G07700, OMERI02G07720, OMERI02G07960, OMERI02G08000, OMERI02G08070, OMERI02G08080, OMERI02G08240, OMERI02G08320, OMERI02G08340, OMERI02G08470, OMERI02G08550, OMERI02G08710, OMERI02G08900, OMERI02G08920, OMERI02G09050, OMERI02G09510, OMERI02G09520, OMERI02G10030, OMERI02G10100, OMERI02G10200, OMERI02G10230, OMERI02G10380,
OMERI02G10610, OMERI02G10650, OMERI02G10850, OMERI02G10960, OMERI02G11080, OMERI02G11260, OMERI02G11350, OMERI02G11430, OMERI02G11720, OMERI02G11910, OMERI02G12130, OMERI02G12160, OMERI02G12500, OMERI02G12580, OMERI02G12890, OMERI02G12920, OMERI02G12960, OMERI02G13420, OMERI02G13870, OMERI02G14080, OMERI02G14140, OMERI02G14420, OMERI02G14480, OMERI02G14780, OMERI02G14800,
OMERI02G14870, OMERI02G14950, OMERI02G15090, OMERI02G15150, OMERI02G15220, OMERI02G15230, OMERI02G15330, OMERI02G15360, OMERI02G15370, OMERI02G15700, OMERI02G15880, OMERI02G16180, OMERI02G16230, OMERI02G16290, OMERI02G16360, OMERI02G16450, OMERI02G16500, OMERI02G16510, OMERI02G16520, OMERI02G16590, OMERI02G16720, OMERI02G16750, OMERI02G16920, OMERI02G16990, OMERI02G17410,
OMERI02G17420, OMERI02G17440, OMERI02G17490, OMERI02G17710, OMERI02G17730, OMERI02G17830, OMERI02G18040, OMERI02G18200, OMERI02G18260, OMERI02G18350, OMERI02G18400, OMERI02G18440, OMERI02G18720, OMERI02G18820, OMERI02G18940, OMERI02G19130, OMERI02G19300, OMERI02G19560, OMERI02G19810, OMERI02G20190, OMERI02G20220, OMERI02G20240, OMERI02G20360, OMERI02G20370, OMERI02G20420,
OMERI02G20540, OMERI02G20640, OMERI02G20790, OMERI02G20800, OMERI02G20810, OMERI02G20960, OMERI02G21020, OMERI02G21140, OMERI02G21180, OMERI02G21350, OMERI02G21370, OMERI02G21720, OMERI02G21920, OMERI02G21940, OMERI02G22020, OMERI02G22130, OMERI02G22320, OMERI02G22460, OMERI02G22590, OMERI02G22640, OMERI02G22660, OMERI02G22670, OMERI02G22840, OMERI02G23090, OMERI02G23170,
OMERI02G23280, OMERI02G23360, OMERI02G23370, OMERI02G23380, OMERI02G23420, OMERI02G23700, OMERI02G23930, OMERI02G24000, OMERI02G24010, OMERI02G24120, OMERI02G24160, OMERI02G24200, OMERI02G24210, OMERI02G24360, OMERI02G24400, OMERI02G24600, OMERI02G24610, OMERI02G24620, OMERI02G24790, OMERI02G24860, OMERI02G24880, OMERI02G25040, OMERI02G25150, OMERI02G25240, OMERI02G25350,
OMERI02G25440, OMERI02G25450, OMERI02G25480, OMERI02G25570, OMERI02G25590, OMERI02G25790, OMERI02G25810, OMERI02G25850, OMERI02G25890, OMERI02G26240, OMERI02G26310, OMERI02G26370, OMERI02G26400, OMERI02G26880, OMERI02G27000, OMERI02G27080, OMERI02G27200, OMERI02G27480, OMERI02G27510, OMERI02G27540, OMERI02G27560, OMERI02G27580, OMERI02G27610, OMERI02G27690, OMERI02G27760,
OMERI02G28010, OMERI02G28140, OMERI02G28210, OMERI02G28450, OMERI02G28470, OMERI02G28780, OMERI02G29110, OMERI02G29490, OMERI02G29570, OMERI02G29690, OMERI02G30040, OMERI02G30220, OMERI02G30240, OMERI02G30250, OMERI02G30530, OMERI02G30700, OMERI02G30710, OMERI02G30780, OMERI02G30880, OMERI02G30890, OMERI02G31090, OMERI02G31110, OMERI02G31370, OMERI02G31430, OMERI02G31510,
OMERI02G31880, OMERI02G31930, OMERI02G31950, OMERI02G32010, OMERI02G32020, OMERI02G32170, OMERI02G32180, OMERI02G32250, OMERI02G32360, OMERI02G32460, OMERI02G32470, OMERI02G32480, OMERI02G32540, OMERI02G32600, OMERI02G32610, OMERI02G32850, OMERI02G32980, OMERI02G33320, OMERI02G33390, OMERI02G33400, OMERI02G33580, OMERI02G33690, OMERI02G33710, OMERI02G33720, OMERI02G33800,
OMERI02G33810, OMERI02G33820, OMERI02G33890, OMERI02G33910, OMERI02G33950, OMERI02G34080, OMERI02G34490, OMERI02G34500, OMERI02G34920, OMERI02G35130, OMERI02G35850, OMERI02G35900, OMERI02G35970, OMERI03G00310, OMERI03G00420, OMERI03G00440, OMERI03G00480, OMERI03G00590, OMERI03G00750, OMERI03G00760, OMERI03G00880, OMERI03G00920, OMERI03G00930, OMERI03G00940, OMERI03G00950,
OMERI03G00980, OMERI03G01060, OMERI03G01080, OMERI03G01280, OMERI03G01480, OMERI03G01590, OMERI03G01620, OMERI03G01840, OMERI03G02020, OMERI03G02120, OMERI03G02260, OMERI03G02280, OMERI03G02330, OMERI03G02340, OMERI03G02360, OMERI03G02470, OMERI03G02600, OMERI03G02740, OMERI03G02830, OMERI03G02990, OMERI03G03510, OMERI03G03810, OMERI03G03820, OMERI03G03980, OMERI03G04260,
OMERI03G04300, OMERI03G04330, OMERI03G04620, OMERI03G04710, OMERI03G04740, OMERI03G04890, OMERI03G05140, OMERI03G05200, OMERI03G05260, OMERI03G05310, OMERI03G05400, OMERI03G05700, OMERI03G05710, OMERI03G05830, OMERI03G05920, OMERI03G06000, OMERI03G06020, OMERI03G06040, OMERI03G06050, OMERI03G06130, OMERI03G06250, OMERI03G06340, OMERI03G06420, OMERI03G06740, OMERI03G07430,
OMERI03G07670, OMERI03G07900, OMERI03G07930, OMERI03G08010, OMERI03G08020, OMERI03G08070, OMERI03G08280, OMERI03G08320, OMERI03G08410, OMERI03G08500, OMERI03G08540, OMERI03G08550, OMERI03G08740, OMERI03G08750, OMERI03G08880, OMERI03G09150, OMERI03G09360, OMERI03G09470, OMERI03G09530, OMERI03G09620, OMERI03G09700, OMERI03G10000, OMERI03G10050, OMERI03G10290, OMERI03G10300,
OMERI03G10410, OMERI03G10480, OMERI03G10660, OMERI03G10730, OMERI03G10810, OMERI03G10880, OMERI03G11010, OMERI03G11020, OMERI03G11180, OMERI03G11360, OMERI03G11520, OMERI03G11540, OMERI03G11720, OMERI03G11840, OMERI03G11880, OMERI03G11970, OMERI03G11980, OMERI03G12050, OMERI03G12090, OMERI03G12400, OMERI03G12460, OMERI03G12590, OMERI03G12610, OMERI03G12810, OMERI03G12820,
OMERI03G12860, OMERI03G13010, OMERI03G13060, OMERI03G13100, OMERI03G13110, OMERI03G13140, OMERI03G13260, OMERI03G13270, OMERI03G13280, OMERI03G13290, OMERI03G13390, OMERI03G13480, OMERI03G13500, OMERI03G13510, OMERI03G13520, OMERI03G13630, OMERI03G13690, OMERI03G13850, OMERI03G13950, OMERI03G14050, OMERI03G14150, OMERI03G14190, OMERI03G14230, OMERI03G14270, OMERI03G14420,
OMERI03G14540, OMERI03G14590, OMERI03G14610, OMERI03G14670, OMERI03G14680, OMERI03G14720, OMERI03G14760, OMERI03G14960, OMERI03G14980, OMERI03G15000, OMERI03G15130, OMERI03G15140, OMERI03G15220, OMERI03G15270, OMERI03G15290, OMERI03G15380, OMERI03G15520, OMERI03G15890, OMERI03G15920, OMERI03G15930, OMERI03G16010, OMERI03G16160, OMERI03G16200, OMERI03G16260, OMERI03G16910,
OMERI03G17090, OMERI03G17330, OMERI03G17350, OMERI03G17400, OMERI03G17760, OMERI03G18340, OMERI03G18460, OMERI03G18600, OMERI03G18740, OMERI03G18940, OMERI03G18960, OMERI03G19130, OMERI03G19220, OMERI03G19400, OMERI03G19410, OMERI03G19450, OMERI03G19480, OMERI03G19520, OMERI03G19550, OMERI03G19620, OMERI03G19800, OMERI03G19820, OMERI03G19830, OMERI03G19860, OMERI03G19930,
OMERI03G20460, OMERI03G20730, OMERI03G20930, OMERI03G21010, OMERI03G21030, OMERI03G21060, OMERI03G21210, OMERI03G21470, OMERI03G21520, OMERI03G21600, OMERI03G21660, OMERI03G21740, OMERI03G21850, OMERI03G21960, OMERI03G21980, OMERI03G22090, OMERI03G22600, OMERI03G22700, OMERI03G22800, OMERI03G22810, OMERI03G22830, OMERI03G23040, OMERI03G23340, OMERI03G23430, OMERI03G23920,
OMERI03G23930, OMERI03G24640, OMERI03G24750, OMERI03G24940, OMERI03G24950, OMERI03G24990, OMERI03G25030, OMERI03G25050, OMERI03G25390, OMERI03G25480, OMERI03G25660, OMERI03G25720, OMERI03G25740, OMERI03G26040, OMERI03G26220, OMERI03G26230, OMERI03G26260, OMERI03G26450, OMERI03G26590, OMERI03G26910, OMERI03G26920, OMERI03G27020, OMERI03G27090, OMERI03G27100, OMERI03G27140,
OMERI03G27390, OMERI03G27480, OMERI03G27580, OMERI03G27670, OMERI03G27680, OMERI03G27740, OMERI03G27750, OMERI03G28230, OMERI03G28420, OMERI03G28440, OMERI03G28570, OMERI03G28600, OMERI03G28610, OMERI03G28650, OMERI03G28660, OMERI03G28830, OMERI03G28980, OMERI03G29000, OMERI03G29080, OMERI03G29100, OMERI03G29120, OMERI03G29270, OMERI03G29330, OMERI03G29360, OMERI03G29830,
OMERI03G29840, OMERI03G29960, OMERI03G30040, OMERI03G30080, OMERI03G30120, OMERI03G30170, OMERI03G30190, OMERI03G30250, OMERI03G30290, OMERI03G30550, OMERI03G30560, OMERI03G30650, OMERI03G30660, OMERI03G30750, OMERI03G30890, OMERI03G31020, OMERI03G31110, OMERI03G31270, OMERI03G31370, OMERI03G31400, OMERI03G31560, OMERI03G31720, OMERI03G31760, OMERI03G31890, OMERI03G31910,
OMERI03G31930, OMERI03G31960, OMERI03G32080, OMERI03G32180, OMERI03G32260, OMERI03G32450, OMERI03G32720, OMERI03G32760, OMERI03G32800, OMERI03G32810, OMERI03G32950, OMERI03G32980, OMERI03G33290, OMERI03G33460, OMERI03G33470, OMERI03G33530, OMERI03G33850, OMERI03G33930, OMERI03G33970, OMERI03G34230, OMERI03G34290, OMERI03G34400, OMERI03G34510, OMERI03G34580, OMERI03G35060,
OMERI03G35130, OMERI03G35230, OMERI03G35360, OMERI03G35390, OMERI03G35460, OMERI03G35530, OMERI03G35590, OMERI03G35710, OMERI03G35920, OMERI03G36010, OMERI03G36030, OMERI03G36610, OMERI03G36620, OMERI03G36670, OMERI03G36690, OMERI03G36820, OMERI03G36830, OMERI03G36930, OMERI03G36970, OMERI03G37110, OMERI03G37530, OMERI03G37550, OMERI03G37950, OMERI03G37970, OMERI04G00040,
OMERI04G00160, OMERI04G00390, OMERI04G00480, OMERI04G00500, OMERI04G00630, OMERI04G00640, OMERI04G00810, OMERI04G01010, OMERI04G01190, OMERI04G01220, OMERI04G01290, OMERI04G01400, OMERI04G01590, OMERI04G01600, OMERI04G02170, OMERI04G02300, OMERI04G02340, OMERI04G02350, OMERI04G02550, OMERI04G02560, OMERI04G02660, OMERI04G02830, OMERI04G03500, OMERI04G03530, OMERI04G03850,
OMERI04G04560, OMERI04G04790, OMERI04G04920, OMERI04G04960, OMERI04G05130, OMERI04G05190, OMERI04G05240, OMERI04G05250, OMERI04G05260, OMERI04G05710, OMERI04G06020, OMERI04G06230, OMERI04G06670, OMERI04G06940, OMERI04G07020, OMERI04G07250, OMERI04G07270, OMERI04G07280, OMERI04G07390, OMERI04G07610, OMERI04G07700, OMERI04G07860, OMERI04G08110, OMERI04G08190, OMERI04G08680,
OMERI04G08970, OMERI04G09650, OMERI04G09970, OMERI04G10080, OMERI04G10280, OMERI04G10360, OMERI04G10410, OMERI04G10570, OMERI04G10590, OMERI04G10630, OMERI04G10670, OMERI04G10710, OMERI04G10790, OMERI04G10820, OMERI04G10910, OMERI04G10940, OMERI04G11050, OMERI04G11580, OMERI04G11830, OMERI04G12060, OMERI04G12260, OMERI04G12290, OMERI04G12440, OMERI04G12480, OMERI04G12540,
OMERI04G12840, OMERI04G13020, OMERI04G13280, OMERI04G13410, OMERI04G13680, OMERI04G13940, OMERI04G14210, OMERI04G14250, OMERI04G14280, OMERI04G14660, OMERI04G14900, OMERI04G15090, OMERI04G15140, OMERI04G15320, OMERI04G15350, OMERI04G15380, OMERI04G15390, OMERI04G15440, OMERI04G15500, OMERI04G15530, OMERI04G15580, OMERI04G15730, OMERI04G16210, OMERI04G16290, OMERI04G16590,
OMERI04G16600, OMERI04G16740, OMERI04G16750, OMERI04G16820, OMERI04G16840, OMERI04G17150, OMERI04G17280, OMERI04G17540, OMERI04G17830, OMERI04G18080, OMERI04G18200, OMERI04G18220, OMERI04G18230, OMERI04G18440, OMERI04G18710, OMERI04G18820, OMERI04G18930, OMERI04G18950, OMERI04G19120, OMERI04G19330, OMERI04G19340, OMERI04G19370, OMERI04G19390, OMERI04G19590, OMERI04G19710,
OMERI04G19750, OMERI04G19910, OMERI04G20090, OMERI04G20110, OMERI04G20170, OMERI04G20270, OMERI04G20280, OMERI04G20360, OMERI04G20370, OMERI04G20850, OMERI04G20890, OMERI04G21010, OMERI04G21040, OMERI04G21210, OMERI04G21310, OMERI04G21330, OMERI04G21410, OMERI04G21500, OMERI04G21610, OMERI04G21620, OMERI04G21630, OMERI04G21910, OMERI04G21990, OMERI04G22000, OMERI04G22050,
OMERI04G22460, OMERI04G22570, OMERI04G22600, OMERI04G22620, OMERI04G22700, OMERI04G23160, OMERI04G23190, OMERI04G23280, OMERI04G23380, OMERI04G23740, OMERI04G23790, OMERI04G23830, OMERI04G23840, OMERI04G24060, OMERI04G24070, OMERI04G24090, OMERI04G24450, OMERI04G24580, OMERI04G24720, OMERI04G24830, OMERI04G24870, OMERI04G24880, OMERI04G24910, OMERI04G25110, OMERI04G25130,
OMERI04G25140, OMERI04G25150, OMERI04G25170, OMERI04G25180, OMERI04G25220, OMERI04G25830, OMERI04G26050, OMERI04G26070, OMERI04G26150, OMERI04G26200, OMERI05G00010, OMERI05G00080, OMERI05G00220, OMERI05G00810, OMERI05G00820, OMERI05G00830, OMERI05G00880, OMERI05G00910, OMERI05G01020, OMERI05G01040, OMERI05G01070, OMERI05G01090, OMERI05G01110, OMERI05G01170, OMERI05G01200,
OMERI05G01260, OMERI05G01280, OMERI05G01380, OMERI05G01390, OMERI05G01420, OMERI05G01610, OMERI05G01640, OMERI05G01690, OMERI05G01900, OMERI05G02060, OMERI05G02160, OMERI05G02180, OMERI05G02190, OMERI05G02330, OMERI05G02340, OMERI05G02470, OMERI05G02510, OMERI05G02890, OMERI05G03120, OMERI05G03220, OMERI05G03230, OMERI05G03260, OMERI05G03500, OMERI05G03540, OMERI05G04220

Regulon: OMERI02G35970 targets
